Organism: Triticum dicoccoides
Source: MapMan bin assignment (PLAZA 5.0)

Genes assigned to this bin (6):
TRIDC3BG057840, TRIDC5AG068040, TRIDC1AG042730, LOC119269517, TRIDC1BG048550, TRIDC5BG073330

MapMan bin: Vesicle trafficking > post-Golgi trafficking > vesicle tethering > RAB-GTPase activities > E-class RAB GTPase
Identifier: 22.3.4.1.5
Parent bin: Vesicle trafficking > post-Golgi trafficking > vesicle tethering > RAB-GTPase activities
